Vancomycin resistance - Vreelandella sp. SM1641
KEGG pathway vrs01502
Organism: Vreelandella sp. SM1641 (Prokaryotes > Bacteria > other Gammaproteobacteria > Vreelandella)
Derived from the reference map by orthology, which does not show that the pathway is active here.
Class: Human Diseases > Drug resistance: antimicrobial

Vancomycin (VCM) is a glycopeptide antibiotic agent that inhibits the synthesis of peptidolgycan in the production of bacterial cell walls. It is active in most Gram-positive bacteria and acts by binding to the D-Ala-D-Ala C-terminus of pentapeptide, thus blocking the addition of subunits to the peptidoglycan backbone. The resistance to VCM was first described among enterococci in the late 1980s in Europe. Subsequently, vancomycin-resistant enteococci (VRE) have been observed in many countries. The genes encoding resistance are carried on plasmids that can tranfer themselves from cell to cell and on tranponsons that can jump from plamids to the chromosome. Up to now, at least six resistance operon types are characterized, namely VanA, VanB, VanC, VanD, VanE and VanG. The VanA and VanB operons are detected on plasmids or in the chromosome, whereas the rest are found in the chromosome. In addition, Streptomyces, which is non-pathogenic, non-glycopeptide-producing actinomycete, also shows high-level resistance to VCM. In Streptomyces, novel genes (vanK and vanJ) are characterized with no counterparts found in the resistance clusters of pathogenic bacteria. The expression of vancomycin resistance pathway is induced by the VanS-VanR two component system, and D-Ala-D-Lac or D-Ala-D-Ser dipsipeptides are formed in place of D-Ala-D-Ala dipeptide. Thus, VCM cannot bind to pentadepsipeptide[D-Lac] or pentadepsipeptide[D-Ser]. The D-Ala-D-Lac variation shows high levels of resistance to VCM, especially in VanA type, wheras the D-Ala-D-Ser variation shows low levels of resistance. The modified pepidoglycan can interact with cross-linking enzymes (PBPs), thus cell wall is successfully formed.

[Genes]
- V8F66_08460: D-alanine--D-alanine ligase [K01921; EC 6.3.2.4]
- alr (V8F66_15775): (GenBank) alanine racemase [K01775; EC 5.1.1.1]
- murF (V8F66_08430): (GenBank) UDP-N-acetylmuramoyl-tripeptide--D-alanyl-D-alanine ligase [K01929; EC 6.3.2.10]
- mraY (V8F66_08435): (GenBank) phospho-N-acetylmuramoyl-pentapeptide-transferase [K01000; EC 2.7.8.13]
- murG (V8F66_08450): (GenBank) undecaprenyldiphospho-muramoylpentapeptide beta-N-acetylglucosaminyltransferase [K02563; EC 2.4.1.227]
